Histidine metabolism - Herbaspirillum frisingense
KEGG pathway hfr00340
Organism: Herbaspirillum frisingense (Prokaryotes > Bacteria > Betaproteobacteria > Herbaspirillum)
Projected from a reference pathway through KEGG orthologs, so not all of it need apply to this organism.
Class: Metabolism > Amino acid metabolism

[Histidine biosynthesis, PRPP => histidine (module M00026, complete in this genome)]
1. 5-Phospho-alpha-D-ribose 1-diphosphate <=> 1-(5-Phospho-D-ribosyl)-ATP. 1-(5-Phospho-D-ribosyl)-ATP + Diphosphate <=> ATP + 5-Phospho-alpha-D-ribose 1-diphosphate (R01071, EC 2.4.2.17). Catalysed by ATP phosphoribosyltransferase: G5S34_22025; ATP phosphoribosyltransferase regulatory subunit: G5S34_15750.
2. 1-(5-Phospho-D-ribosyl)-ATP => Phosphoribosyl-AMP. 1-(5-Phospho-D-ribosyl)-ATP + H2O <=> Phosphoribosyl-AMP + Diphosphate (R04035, EC 3.6.1.31). Catalysed by phosphoribosyl-ATP pyrophosphohydrolase: G5S34_21980.
3. Phosphoribosyl-AMP => 5-(5-Phospho-D-ribosylaminoformimino)-1-(5-phosphoribosyl)-imidazole-4-carboxamide. Phosphoribosyl-AMP + H2O <=> 5-(5-Phospho-D-ribosylaminoformimino)-1-(5-phosphoribosyl)-imidazole-4-carboxamide (R04037, EC 3.5.4.19). Catalysed by phosphoribosyl-AMP cyclohydrolase: hisI (G5S34_21985).
4. 5-(5-Phospho-D-ribosylaminoformimino)-1-(5-phosphoribosyl)-imidazole-4-carboxamide <=> N-(5'-Phospho-D-1'-ribulosylformimino)-5-amino-1-(5''-phospho-D-ribosyl)-4-imidazolecarboxamide (R04640, EC 5.3.1.16). Catalysed by phosphoribosylformimino-5-aminoimidazole carboxamide ribotide isomerase: hisA (G5S34_21995).
5. N-(5'-Phospho-D-1'-ribulosylformimino)-5-amino-1-(5''-phospho-D-ribosyl)-4-imidazolecarboxamide => D-erythro-1-(Imidazol-4-yl)glycerol 3-phosphate. N-(5'-Phospho-D-1'-ribulosylformimino)-5-amino-1-(5''-phospho-D-ribosyl)-4-imidazolecarboxamide + L-Glutamine <=> D-erythro-1-(Imidazol-4-yl)glycerol 3-phosphate + 1-(5'-Phosphoribosyl)-5-amino-4-imidazolecarboxamide + L-Glutamate (R04558, EC 4.3.2.10). Catalysed by imidazole glycerol-phosphate synthase subunit HisF: hisF (G5S34_21990); imidazole glycerol-phosphate synthase subunit HisH: hisH (G5S34_22000).
6. D-erythro-1-(Imidazol-4-yl)glycerol 3-phosphate => 3-(Imidazol-4-yl)-2-oxopropyl phosphate. D-erythro-1-(Imidazol-4-yl)glycerol 3-phosphate <=> 3-(Imidazol-4-yl)-2-oxopropyl phosphate + H2O (R03457, EC 4.2.1.19). Catalysed by imidazoleglycerol-phosphate dehydratase: hisB (G5S34_22005).
7. 3-(Imidazol-4-yl)-2-oxopropyl phosphate <=> L-Histidinol phosphate. L-Histidinol phosphate + 2-Oxoglutarate <=> 3-(Imidazol-4-yl)-2-oxopropyl phosphate + L-Glutamate (R03243, EC 2.6.1.9). Catalysed by histidinol-phosphate aminotransferase: G5S34_22010, G5S34_24605.
8. L-Histidinol phosphate => L-Histidinol. Reaction R03013. No gene is listed for this step.
9. L-Histidinol => L-Histidinal. L-Histidinol + NAD+ <=> L-Histidinal + NADH + H+ (R03012, EC 1.1.1.23). Catalysed by histidinol dehydrogenase: hisD (G5S34_22020).
10. L-Histidinal => L-Histidine. L-Histidinal + H2O + NAD+ <=> L-Histidine + NADH + H+ (R01163, EC 1.1.1.23). Catalysed by histidinol dehydrogenase: hisD.

[Further reactions]
  N-Formyl-L-glutamate => L-Glutamate. N-Formyl-L-glutamate + H2O <=> Formate + L-Glutamate (R00525, EC 3.5.1.68). Catalysed by N-formylglutamate deformylase: hutG (G5S34_12565).
  L-Histidine => Hercynine. L-Histidine + 3 S-Adenosyl-L-methionine + H+ <=> Hercynine + 3 S-Adenosyl-L-homocysteine (R01169, EC 2.1.1.44). Catalysed by L-histidine Nalpha-methyltransferase: egtD (G5S34_18865).
  Imidazole-4-acetaldehyde => Imidazole-4-acetate. Imidazole-4-acetaldehyde + NAD+ + H2O <=> Imidazole-4-acetate + NADH + H+ (R04065, EC 1.2.1.3). Catalysed by aldehyde dehydrogenase (NAD+): G5S34_05680, G5S34_12285.

[Modules complete in this genome]
  Histidine biosynthesis, PRPP => histidine (M00026)
